# Histidine metabolism - Lethenteron reissneri (Far Eastern brook lamprey)
KEGG pathway lrj00340
Organism: Lethenteron reissneri (Far Eastern brook lamprey) (Eukaryotes > Animals > other Vertebrates > Jawless fishes)
Genes are placed on KEGG's reference pathway by orthology. The organism may not use every step.
Class: Metabolism > Amino acid metabolism

Histidine degradation, histidine => N-formiminoglutamate => glutamate (module M00045, complete in this genome):
Step 1: L-Histidine => Urocanate. L-Histidine <=> Urocanate + Ammonia (R01168, EC 4.3.1.3). Catalysed by histidine ammonia-lyase: 133339244, 133355569, 133355570.
Step 2: Urocanate => 4-Imidazolone-5-propanoate. 4-Imidazolone-5-propanoate <=> Urocanate + H2O (R02914, EC 4.2.1.49). Catalysed by urocanate hydratase: UROC1 (133355519).
Step 3: 4-Imidazolone-5-propanoate => N-Formimino-L-glutamate. 4-Imidazolone-5-propanoate + H2O <=> N-Formimino-L-glutamate (R02288, EC 3.5.2.7). Catalysed by imidazolonepropionase: AMDHD1 (133356536).
Step 4: N-Formimino-L-glutamate => N-Formyl-L-glutamate. Reaction R02286. No gene is listed for this step.
Step 5: N-Formyl-L-glutamate => L-Glutamate. Reaction R00525. No gene is listed for this step.
Alternative to steps 4-5: N-Formimino-L-glutamate <=> L-Glutamate. 5-Formiminotetrahydrofolate + L-Glutamate <=> Tetrahydrofolate + N-Formimino-L-glutamate (R02287, EC 2.1.2.5). Catalysed by glutamate formiminotransferase / formiminotetrahydrofolate cyclodeaminase: FTCD (133345210).

Further reactions:
Imidazole-4-acetaldehyde => Imidazole-4-acetate. Imidazole-4-acetaldehyde + NAD+ + H2O <=> Imidazole-4-acetate + NADH + H+ (R04065, EC 1.2.1.3). Catalysed by aldehyde dehydrogenase (NAD+): ALDH16A1 (133342108), 133348531; aldehyde dehydrogenase family 9 member A1: ALDH9A1 (133341845); aldehyde dehydrogenase family 7 member A1: ALDH7A1 (133343748).
N-Formyl-L-aspartate => L-Aspartate. N-Formyl-L-aspartate + H2O <=> Formate + L-Aspartate (R00526, EC 3.5.1.15). Catalysed by aspartoacylase: 133348934.
Carnosine => L-Histidine. Carnosine + H2O <=> beta-Alanine + L-Histidine (R01166, EC 3.4.13.18). Catalysed by cytosolic nonspecific dipeptidase: 133354783, 133354921.
L-Histidine => Histamine. L-Histidine <=> Histamine + CO2 (R01167, EC 4.1.1.22). Catalysed by histidine decarboxylase: 133346349, 133346655, 133346664, 133346669, 133346670.
Histamine => Imidazole-4-acetaldehyde. Histamine + Oxygen + H2O <=> Imidazole-4-acetaldehyde + Ammonia + Hydrogen peroxide (R02150, EC 1.4.3.22). Catalysed by diamine oxidase: 133345887, 133345892, 133345893.
N-Methylhistamine => Methylimidazole acetaldehyde. N-Methylhistamine + H2O + Oxygen <=> Methylimidazole acetaldehyde + Ammonia + Hydrogen peroxide (R04674, EC 1.4.3.22, 1.4.3.4). Catalysed by monoamine oxidase: 133344693, 133347289; diamine oxidase: 133345887, 133345892, 133345893.
Carnosine => beta-Alanyl-N(pi)-methyl-L-histidine. S-Adenosyl-L-methionine + Carnosine <=> S-Adenosyl-L-homocysteine + beta-Alanyl-N(pi)-methyl-L-histidine (R02144, EC 2.1.1.22). Catalysed by carnosine N-methyltransferase: CARNMT1 (133342016).

Modules complete in this genome:
Histidine degradation, histidine => N-formiminoglutamate => glutamate (M00045)
